# Campylobacter jejuni subsp. jejuni 00-2426

Carbohydrate-active enzymes of this genome, by CAZy family (locus or protein name [GenBank protein]).
Taxonomy ID: 1380767
Lineage: cellular organisms; Bacteria; Pseudomonadati; Campylobacterota; Epsilonproteobacteria; Campylobacterales; Campylobacteraceae; Campylobacter; Campylobacter jejuni; Campylobacter jejuni subsp. jejuni
Glycoside Hydrolases (GH) in 3 proteins; GlycosylTransferases (GT) in 30 proteins; Carbohydrate Esterases (CE) in 1 proteins; Carbohydrate-Binding Modules (CBM) in 1 proteins

GH23
  N564_00818 [AGV51142.2]
GH23+CBM50
  N564_00632 [AGV50956.1]
GHnc
  N564_01523 [AGV51831.1]
GT2
  N564_01111 (WaaV) [AGV51427.1]
  N564_01104 [AGV51421.1]
  N564_01096 (PglI) [AGV51413.1]
  N564_01434 [AGV51743.1]
  N564_02160 [AIR73317.1]
  N564_02370 [AIR73355.1]
  N564_02170 [AIR73319.1]
  N564_02390 [AIR73359.1]
  N564_02175 [AIR73320.1]
GT2+GT2
  N564_01103 [AGV51420.1]
GT4
  N564_01093 (PglA) [AGV51410.1]
  N564_01095 (PglJ) [AGV51412.1]
  N564_01097 (PglH) [AGV51414.1]
  N564_01431 [AGV51740.1]
GT9
  N564_01112 (WaaF) [AGV51428.1]
  N564_01101 (WaaC) [AGV51418.1]
GT19
  N564_00272 (LpxB) [AGV50604.1]
GT28
  N564_01006 (MurG) [AGV51323.1]
GT30
  N564_00691 (KdtA) [AGV51015.1]
GT32
  N564_01110 [AGV51426.1]
  N564_02165 [AIR73318.1]
GT42
  N564_01106 (CstIII) [AGV51422.1]
GT51
  N564_00495 (PbpA) [AGV50821.1]
GT66
  N564_01094 (PglB) [AGV51411.1]
GT82
  N564_01109 (Neua1) [AGV51425.1]
GT107+GT107
  N564_01411 [AGV51720.1]
GT119
  N564_01245 [AGV51559.2]
  N564_01005 [AGV51322.1]
GTnc
  N564_01330 (PseG) [AGV51641.1]
  N564_01436 [AGV51745.1]
CE11
  N564_00125 (LpxC) [AGV50459.1]